One subsystem of EMBL GEMs Pedobacter luteus DSM 22385, a genome-scale metabolic model of Pedobacter luteus DSM 22385: 12 reactions and 14 genes.
The model file names no subsystems; reactions are grouped by the subsystem or pathway that their identifiers have in BiGG, VMH, KEGG or MetaCyc, so a group may be only a fragment of its pathway.

- L-Aspartate + ATP <=> 4-Phospho-L-aspartate + ADP in the cytosol. Aspartate kinase (EC 2.7.2.4), encoded by WP_079701842.1 or WP_079702287.1 or WP_079703332.1.
- L-Aspartate 4-semialdehyde + NADP+ + Phosphate <=> 4-Phospho-L-aspartate + H+ + NADPH in the cytosol. Aspartate-semialdehyde dehydrogenase (EC 1.2.1.11), encoded by WP_079702382.1.
- L-Allo-threonine + NADP+ <=> L-2-Amino-3-oxobutanoate + H+ + NADPH in the cytosol. L-allo-threonine dehydrogenase (EC 1.1.1.381), encoded by WP_079700680.1.
- L-Homoserine + NADP+ <=> L-Aspartate 4-semialdehyde + H+ + NADPH in the cytosol. Homoserine dehydrogenase (NADPH) (EC 1.1.1.3), encoded by WP_079701290.1 or WP_079703332.1.
- L-Aspartate 4-semialdehyde + Pyruvate => 2,3-Dihydrodipicolinate + H+ + 2 H2O in the cytosol. Dihydrodipicolinate synthase, encoded by WP_079700900.1 or WP_079703838.1.
- 2,3-Dihydrodipicolinate + H+ + NADPH => NADP+ + 2,3,4,5-Tetrahydrodipicolinate in the cytosol. Dihydrodipicolinate reductase (NADPH) (EC 1.3.1.26), encoded by WP_079703641.1.
- H2O + Succinyl-CoA + 2,3,4,5-Tetrahydrodipicolinate => CoA + N-Succinyl-2-L-amino-6-oxoheptanedioate in the cytosol. Tetrahydrodipicolinate succinylase (EC 2.3.1.117), encoded by WP_079700643.1 or WP_079704090.1.
- 2-Oxoglutarate + N-Succinyl-LL-2,6-diaminoheptanedioate <=> L-Glutamate + N-Succinyl-2-L-amino-6-oxoheptanedioate in the cytosol. Succinyldiaminopimelate transaminase (EC 2.6.1.17), no gene assigned.
- H2O + N-Succinyl-LL-2,6-diaminoheptanedioate => LL-2,6-Diaminoheptanedioate + Succinate in the cytosol. Succinyl-diaminopimelate desuccinylase (EC 3.5.1.18), encoded by WP_079702773.1.
- LL-2,6-Diaminoheptanedioate <=> Meso-2,6-Diaminoheptanedioate in the cytosol. Diaminopimelate epimerase (EC 5.1.1.7), no gene assigned.
- Meso-2,6-Diaminoheptanedioate + H+ => CO2 + L-Lysine in the cytosol. Diaminopimelate decarboxylase (EC 4.1.1.20), encoded by WP_079701841.1.
- H2O + O-Phospho-L-homoserine => Phosphate + L-Threonine in the cytosol. Threonine synthase (EC 4.2.3.1), encoded by WP_079703334.1.

Subsystem: Threonine and Lysine Metabolism